Folate metabolism in Lactobacillus parabuchneri FAM21829
Subsystem of AGORA2 Lactobacillus parabuchneri FAM21829, a genome-scale metabolic model of Lactobacillus parabuchneri FAM21829, version 2.01. It holds 19 reactions and 12 genes.
Reactions are grouped by the subsystem they have in other AGORA2 strains.

reaction | equation | compartment | EC | gene rule | PMID
ADCS: 4-amino-4-deoxychorismate synthase | chorismate + L-glutamine -> 4-amino-4-deoxychorismate + L-glutamate | cytoplasm | 2.6.1.85 | FAM21829_RS04325 | -
DHFS: dihydrofolate synthase | ATP + Dihydropteroate + L-glutamate -> ADP + 7,8-Dihydrofolate + H+ + phosphate | cytoplasm | 6.3.2.12 | (FAM21829_RS10740 or FAM21829_RS11730) and (FAM21829_RS10740 or FAM21829_RS11730) | -
DHFOR2: dihydrofolate reductase | 7,8-Dihydrofolate + NADP+ <-> Folate + NADPH | cytoplasm | 1.5.1.3 | FAM21829_RS10975 | -
DHFR: Dihydrofolate Reductase | 7,8-Dihydrofolate + H+ + NADPH <-> NADP+ + 5,6,7,8-Tetrahydrofolate | cytoplasm | 1.5.1.3 | FAM21829_RS10975 | -
FPGS_tm: TetrahydrofolateL-glutamate gamma-ligase (ADP-forming) | ATP + L-glutamate + 5,6,7,8-Tetrahydrofolate -> ADP + H+ + phosphate + Tetrahydrofolyl-[Glu](2) | cytoplasm | 6.3.2.17 | (FAM21829_RS11730 or FAM21829_RS10740) and (FAM21829_RS10740 or FAM21829_RS11730) | -
FTHFL: Formate-Tetrahydrofolate Ligase | ATP + Formate + 5,6,7,8-Tetrahydrofolate -> 10-Formyltetrahydrofolate + ADP + phosphate | cytoplasm | 6.3.2.17 | FAM21829_RS10800 | -
FPGS7: Folylpolyglutamate Synthetase (10Fthf) | 10-Formyltetrahydrofolate + ATP + 4 L-glutamate -> 10-formyltetrahydrofolate-[Glu](5) + ADP + 3 H2O + H+ + phosphate | cytoplasm | 6.3.2.17 | (FAM21829_RS10740 or FAM21829_RS11730) and (FAM21829_RS11730 or FAM21829_RS10740) | -
MTHFC: Methenyltetrahydrofolate Cyclohydrolase | H2O + 5,10-Methenyltetrahydrofolate <-> 10-Formyltetrahydrofolate + H+ | cytoplasm | 3.5.4.9 | FAM21829_RS10800 or (FAM21829_RS10485 and FAM21829_RS10485) | -
AKP1: alkaline phosphatase (Dihydroneopterin) | 7,8-dihydroneopterin 3-triphosphate(4-) + 3 H2O -> Dihydroneopterin + 2 H+ + 3 phosphate | cytoplasm | 3.1.3.1 | FAM21829_RS01785 | -
DHNPA: dihydroneopterin aldolase | Dihydroneopterin -> 2-Amino-4-hydroxy-6-hydroxymethyl-7,8-dihydropteridine + glycolaldehyde | cytoplasm | 4.1.2.25 | FAM21829_RS10750 | -
DHPS: dihydropteroate synthase | 2-Amino-4-hydroxy-6-hydroxymethyl-7,8-dihydropteridine + 4-Aminobenzoate -> Dihydropteroate + H2O | cytoplasm | 2.5.1.15 | FAM21829_RS10735 | -
FOLD3: dihydropteroate synthase | 2-Amino-4-hydroxy-6-hydroxymethyl-7,8-dihydropteridine diphosphate + 4-Aminobenzoate -> Dihydropteroate + Diphosphate | cytoplasm | 2.5.1.15 | FAM21829_RS10735 | -
FTHFCL: 5-Formethyltetrahydrofolate Cyclo-Ligase | 5-formyltetrahydrofolate(2-) + ATP -> ADP + 5,10-Methenyltetrahydrofolate + phosphate | cytoplasm | 6.3.3.2 | FAM21829_RS10375 | -
MTHFD: Methylenetetrahydrofolate Dehydrogenase (NADP) | 5,10-Methylenetetrahydrofolate + NADP+ <-> 5,10-Methenyltetrahydrofolate + NADPH | cytoplasm | 1.5.1.5 | FAM21829_RS10485 and FAM21829_RS10485 | -
METFR: methylenetetrahydrofolate reductase NADPH2 | 5-Methyltetrahydrofolate + NADP+ <-> 2 H+ + 5,10-Methylenetetrahydrofolate + NADPH | cytoplasm | 1.5.1.20 | FAM21829_RS02395 | -
r0120: GTP 7, 8-8, 9-Dihydrolase | GTP + H2O -> Formamidopyrimidine nucleoside triphosphate | cytoplasm | 3.5.4.16 | FAM21829_RS10745 | -
r0775: Formamidopyrimidine Nucleoside Triphosphate 7, 8-8, 9-Dihydrolase | Formamidopyrimidine nucleoside triphosphate + H2O -> 2,5-Diaminopyrimidine nucleoside triphosphate + Formate + H+ | cytoplasm | 3.5.4.16 | FAM21829_RS10745 | -
r0777: GTP 7, 8-8, 9-Dihydrolase | 2,5-Diaminopyrimidine nucleoside triphosphate -> 2,5-Diamino-6-(5-triphosphoryl-3,4-trihydroxy-2-oxopentyl)- amino-4-oxopyrimidine | cytoplasm | 3.5.4.16 | FAM21829_RS10745 | -
r0708: 2-Amino-4-Hydroxy-6- (Erythro-1, 2, 3-Trihydroxypropyl) Dihydropteridine Triphosphate 7, 8-8, 9-Dihydrolase | 7,8-dihydroneopterin 3-triphosphate(4-) + H2O -> 2,5-Diamino-6-(5-triphosphoryl-3,4-trihydroxy-2-oxopentyl)- amino-4-oxopyrimidine | cytoplasm | 3.5.4.16 | FAM21829_RS10745 | -

Genes: FAM21829_RS04325, FAM21829_RS01785, FAM21829_RS10975, FAM21829_RS10740, FAM21829_RS11730, FAM21829_RS10750, FAM21829_RS10735, FAM21829_RS10375, FAM21829_RS10800, FAM21829_RS02395, FAM21829_RS10485, FAM21829_RS10745